Sterol biosynthesis

Organism: Cyanidioschyzon merolae
Source: Plant Reactome R-CME-1119370; GO: sterol biosynthetic process (GO:0016126)

Inferred computationally, by protein orthology, from the curated rice pathway; names of forms and residue numbers follow that pathway's proteins.

Part of: Secondary metabolism

Steps, following the curated links (steps without a link are placed after those that make their inputs):

Step 1. Farnesyl-diphosphate farnesyltransferase
FAPP → PPi + PSQPP
Takes place in: cytosol
Catalysed by: CYME_CMG178C, obsolete farnesyl-diphosphate farnesyltransferase activity (EC 2.5.1.21)
Where:
  FAPP = 2-trans,6-trans-farnesyl diphosphate(3-)
  PSQPP = presqualene diphosphate
Followed by: step 2

Step 2. presqualene diphosphate+NAD(P)H->squalene+NAD(P)++diphosphate
PSQPP + NAD(P)H → SQNE + NAD(P)+ + PPi
Takes place in: cytosol
Catalysed by: CYME_CMG178C, obsolete farnesyl-diphosphate farnesyltransferase activity (EC 2.5.1.21)
Where:
  NAD(P)H = any of NADH, NADPH
  SQNE = squalene
  NAD(P)+ = any of NAD+, NADP+

Step 3. Sterol 14-demethylase
NADPH + O2 + obtusifoliol + H+ → H2O + NADP+ + HCOOH + (4alpha)-methyl-(5alpha)-ergosta-8,14,24(28)-trien-3beta-ol
Takes place in: cytosol
Catalysed by: CYME_CMS319C, sterol 14-demethylase activity (EC 1.14.14.154)
Where:
  HCOOH = formate
Followed by: step 4

Step 4. (4alpha)-methyl-(5alpha)-ergosta-8,14,24(28)-trien-3beta-ol+NADPH->4alpha-methylfecosterol+NADP+
(4alpha)-methyl-(5alpha)-ergosta-8,14,24(28)-trien-3beta-ol + NADPH → 4alpha-methylfecosterol + NADP+
Takes place in: cytosol
Catalysed by: CYME_CMI029C, Delta14-sterol reductase activity (EC 1.3.1.70)

Step 5. S-adenosyl-L-methionine+cycloartenol->S-adenosyl-L-homocysteine+24-methylenecycloartenol
AdoMet + cycloartenol → AdoHcy + 24-methylenecycloartenol
Takes place in: cytosol
Catalysed by: CYME_CMP275C, sterol 24-C-methyltransferase activity (EC 2.1.1.41)
Where:
  AdoMet = S-adenosyl-L-methionine zwitterion
  AdoHcy = S-adenosyl-L-homocysteine zwitterion

Members (4): CYME_CMG178C, CYME_CMI029C, CYME_CMP275C, CYME_CMS319C